Carnitine metabolism in Rhizobium favelukesii

Class: Amine and polyamine metabolism. Proteins placed by automatic annotation (unreviewed entries).

Member: carnitine 3-dehydrogenase (EC 1.1.1.108). Genes: LPU83_pLPU83c_0619 (W6S4F0)
  carnitine + NAD(+) = 3-dehydrocarnitine + NADH + H(+) [RHEA:19265]
